Mannose type O-glycan biosynthesis - Streptomyces yunnanensis
KEGG pathway syun00515
Organism: Streptomyces yunnanensis (Prokaryotes > Bacteria > Actinomycetota > Streptomyces)
Derived from the reference map by orthology, which does not show that the pathway is active here.
Class: Metabolism > Glycan biosynthesis and metabolism

Reactions
Dolichyl phosphate D-mannose + [Protein]-L-serine => (Man)1 (Ser/Thr)1. Dolichyl phosphate D-mannose + [Protein]-L-serine <=> Dolichyl phosphate + G13027 (R07620, EC 2.4.1.109). Catalysed by dolichyl-phosphate-mannose-protein mannosyltransferase: MOV08_24870.
